Regulon: Carubv10026801m.g targets
Species: Capsella rubella
Database: PlantRegMap
Method: promoter motif matches that lie in conserved elements or pass the FunTFBS conservation filter

Targets with a functional binding site (FunTFBS) (21):
Carubv10000934m.g, Carubv10001175m.g, Carubv10004197m.g, Carubv10004904m.g, Carubv10005626m.g, Carubv10008251m.g, Carubv10009629m.g, Carubv10009680m.g, Carubv10014733m.g, Carubv10014915m.g, Carubv10014932m.g, Carubv10015017m.g, Carubv10015030m.g, Carubv10015820m.g, Carubv10016353m.g, Carubv10016694m.g, Carubv10017067m.g, Carubv10018055m.g, Carubv10023047m.g, Carubv10023948m.g, Carubv10024167m.g

Targets with a motif in a conserved element (118):
Carubv10000194m.g, Carubv10000234m.g, Carubv10000534m.g, Carubv10000784m.g, Carubv10001159m.g, Carubv10001551m.g, Carubv10001868m.g, Carubv10002052m.g, Carubv10002070m.g, Carubv10002266m.g, Carubv10002708m.g, Carubv10002835m.g, Carubv10002841m.g, Carubv10003278m.g, Carubv10004111m.g, Carubv10004131m.g, Carubv10004137m.g, Carubv10004329m.g, Carubv10004635m.g, Carubv10004668m.g, Carubv10004914m.g, Carubv10005237m.g, Carubv10005522m.g, Carubv10005639m.g, Carubv10005927m.g,
Carubv10005981m.g, Carubv10006263m.g, Carubv10006361m.g, Carubv10006526m.g, Carubv10007085m.g, Carubv10007368m.g, Carubv10007382m.g, Carubv10007516m.g, Carubv10007528m.g, Carubv10008007m.g, Carubv10008346m.g, Carubv10008714m.g, Carubv10008719m.g, Carubv10008816m.g, Carubv10008839m.g, Carubv10009036m.g, Carubv10009182m.g, Carubv10009290m.g, Carubv10009376m.g, Carubv10009382m.g, Carubv10009464m.g, Carubv10010711m.g, Carubv10010778m.g, Carubv10010889m.g, Carubv10010950m.g,
Carubv10011251m.g, Carubv10011596m.g, Carubv10012094m.g, Carubv10012274m.g, Carubv10012407m.g, Carubv10012415m.g, Carubv10013152m.g, Carubv10013391m.g, Carubv10013574m.g, Carubv10013653m.g, Carubv10013750m.g, Carubv10013773m.g, Carubv10013778m.g, Carubv10014071m.g, Carubv10014773m.g, Carubv10014780m.g, Carubv10015117m.g, Carubv10015456m.g, Carubv10015841m.g, Carubv10015978m.g, Carubv10015983m.g, Carubv10016045m.g, Carubv10016471m.g, Carubv10016752m.g, Carubv10017049m.g,
Carubv10018658m.g, Carubv10018826m.g, Carubv10019953m.g, Carubv10020513m.g, Carubv10021146m.g, Carubv10021593m.g, Carubv10021993m.g, Carubv10022129m.g, Carubv10022185m.g, Carubv10022865m.g, Carubv10022892m.g, Carubv10023039m.g, Carubv10023315m.g, Carubv10023389m.g, Carubv10023662m.g, Carubv10024124m.g, Carubv10024176m.g, Carubv10024300m.g, Carubv10024520m.g, Carubv10024738m.g, Carubv10024803m.g, Carubv10025025m.g, Carubv10025099m.g, Carubv10025320m.g, Carubv10025333m.g,
Carubv10025424m.g, Carubv10025430m.g, Carubv10025510m.g, Carubv10026103m.g, Carubv10026124m.g, Carubv10026320m.g, Carubv10026869m.g, Carubv10026958m.g, Carubv10027030m.g, Carubv10027125m.g, Carubv10027290m.g, Carubv10027396m.g, Carubv10027416m.g, Carubv10027439m.g, Carubv10027516m.g, Carubv10027561m.g, Carubv10028567m.g, Carubv10028621m.g
